Organism: Solanum lycopersicum
Source: MapMan bin assignment (PLAZA 5.0)

Genes assigned to this bin (2):
- LOC101250533 (brassinosteroid-responsive RING protein 1)
- LOC101254407 (brassinosteroid-responsive RING protein 1-like)

MapMan bin: Protein homeostasis > ubiquitin-proteasome system > ubiquitin-fold protein conjugation > ubiquitin conjugation (ubiquitylation) > ubiquitin-ligase E3 activities > RING-domain E3 ligase activities > RING-H2-class ligase activities > ubiquitin protein ligase (BRH)
Identifier: 19.2.2.1.4.3.3.8
Parent bin: Protein homeostasis > ubiquitin-proteasome system > ubiquitin-fold protein conjugation > ubiquitin conjugation (ubiquitylation) > ubiquitin-ligase E3 activities > RING-domain E3 ligase activities > RING-H2-class ligase activities
